EMBL GEMs Actinoplanes globisporus DSM 43857: Arginine and proline metabolism
Organism: Actinoplanes globisporus DSM 43857
38 reactions and 47 genes.
The model file names no subsystems; reactions are grouped by the subsystem or pathway that their identifiers have in BiGG, VMH, KEGG or MetaCyc, so a group may be only a fragment of its pathway.

- N2-Acetyl-L-ornithine + H2O -> Acetate + Ornithine in the cytosol. Acetylornithine deacetylase (EC 3.5.1.16), encoded by WP_020513883.1 or WP_020518635.1.
- Carbamoyl phosphate + Ornithine <-> L-Citrulline + H+ + Phosphate in the cytosol. Ornithine carbamoyltransferase (EC 2.1.3.3), encoded by WP_020516081.1 or WP_020517492.1.
- L-Aspartate + ATP + L-Citrulline -> AMP + N(omega)-(L-Arginino)succinate + H+ + Diphosphate in the cytosol. Argininosuccinate synthase (EC 6.3.4.5), encoded by WP_020517490.1.
- N(omega)-(L-Arginino)succinate <-> L-Arginine + Fumarate in the cytosol. Argininosuccinate lyase (EC 4.3.2.1), encoded by WP_026206944.1.
- Ornithine -> Ammonium + L-Proline in the cytosol. Ornithine cyclodeaminase (EC 4.3.1.12), encoded by WP_020510770.1 or WP_020514317.1.
- FAD + L-Proline -> 1-Pyrroline-5-carboxylate + FADH2 + H+ in the cytosol. Proline dehydrogenase (EC 1.5.99.8), encoded by WP_020510990.1 or WP_020511876.1 or WP_020512986.1.
- 1-Pyrroline-5-carboxylate + 2 H2O + NAD+ -> L-Glutamate + H+ + NADH in the cytosol. 1-pyrroline-5-carboxylate dehydrogenase (EC 1.5.1.12), encoded by WP_020510990.1 or WP_020511876.1 or WP_020515670.1 or WP_026207090.1.
- Acetyl-CoA + L-Glutamate -> N-Acetyl-L-glutamate + CoA + H+ in the cytosol. N-acetylglutamate synthase (EC 2.3.1.1), encoded by WP_020515469.1 or WP_020517495.1.
- N-Acetyl-L-glutamate + ATP -> N-Acetyl-L-glutamyl 5-phosphate + ADP in the cytosol. Acetylglutamate kinase (EC 2.7.2.8), encoded by WP_020517494.1.
- N-Acetyl-L-glutamate 5-semialdehyde + NADP+ + Phosphate <-> N-Acetyl-L-glutamyl 5-phosphate + H+ + NADPH in the cytosol. N-acetyl-g-glutamyl-phosphate reductase (EC 1.2.1.38), encoded by WP_020517496.1.
- N2-Acetyl-L-ornithine + 2-Oxoglutarate <-> N-Acetyl-L-glutamate 5-semialdehyde + L-Glutamate in the cytosol. Acetylornithine transaminase (EC 2.6.1.11), encoded by WP_020509040.1 or WP_020517493.1.
- N-Acetyl-L-glutamate 5-semialdehyde + H2O -> Acetate + L-Glutamate 5-semialdehyde in the cytosol. N-acetylornithine deacetylase, encoded by WP_020513883.1 or WP_020518635.1.
- L-Glutamate 5-semialdehyde -> 1-Pyrroline-5-carboxylate + H+ + H2O in the cytosol. L-glutamate 5-semialdehyde dehydratase (spontaneous), spontaneous (no gene).
- 1-Pyrroline-5-carboxylate + 2 H+ + NADPH -> NADP+ + L-Proline in the cytosol. Pyrroline-5-carboxylate reductase (EC 1.5.1.2), encoded by WP_020512140.1.
- 1-Pyrroline-5-carboxylate + 2 H+ + NADH -> NAD+ + L-Proline in the cytosol. Pyrroline-5-carboxylate reductase(nadh) (EC 1.5.99.8), encoded by WP_020512140.1.
- ATP + L-Glutamate -> ADP + L-Glutamate 5-phosphate in the cytosol. Glutamate 5-kinase (EC 2.7.2.11), encoded by WP_051115335.1.
- L-Glutamate 5-phosphate + H+ + NADPH -> L-Glutamate 5-semialdehyde + NADP+ + Phosphate in the cytosol. Glutamate-5-semialdehyde dehydrogenase (EC 1.2.1.41), encoded by WP_084699194.1.
- L-Glutamate 5-phosphate + H+ + NADH -> L-Glutamate 5-semialdehyde + NAD+ + Phosphate in the cytosol. Glutamate 5 semialdehyde dehydrogenase (EC 1.2.1.41), encoded by WP_084699194.1.
- L-Glutamate + 2-keto-4-methylthiobutyrate -> 2-Oxoglutarate + L-Methionine in the cytosol. 2-keto-4-methylthiobutyrate transamination (EC 2.6.1.5, 2.6.1.57), encoded by WP_020515978.1.
- 4-Aminobutanoate + 2-Oxoglutarate -> L-Glutamate + Succinic semialdehyde in the cytosol. 4-aminobutyrate transaminase (EC 2.6.1.19), encoded by WP_020509040.1 or WP_020516202.1 or WP_020516210.1 or WP_020516338.1.
- H+ + NADH + Succinic semialdehyde <-> Gamma-hydroxybutyrate + NAD+ in the cytosol. Gamma-hydroxybutyrate dehydrogenase (NADH) (EC 1.1.1.61), encoded by WP_020518272.1.
- H2O + NAD+ + Succinic semialdehyde -> 2 H+ + NADH + Succinate in the cytosol. Succinate-semialdehyde dehydrogenase (NAD) (EC 1.2.1.24), encoded by WP_020510854.1 or WP_020517255.1.
- H2O + NADP+ + Succinic semialdehyde -> 2 H+ + NADPH + Succinate in the cytosol. Succinate-semialdehyde dehydrogenase (NADP) (EC 1.2.1.79), encoded by WP_020510854.1 or WP_020511922.1 or WP_020512774.1 or WP_020517255.1 or WP_020518161.1 or WP_084699428.1.
- 2-Oxoglutarate + Ornithine -> L-Glutamate + L-Glutamate 5-semialdehyde in the cytosol. Ornithine transaminase (EC 2.6.1.13), encoded by WP_020509040.1 or WP_020513350.1.
- 2-Oxoglutarate + Putrescine -> 4-Aminobutanal + L-Glutamate in the cytosol. Putrescine Transaminase (EC 2.6.1.82), no gene assigned.
- 4-Aminobutanal + H2O + NAD+ -> 4-Aminobutanoate + 2 H+ + NADH in the cytosol. Aminobutyraldehyde dehydrogenase (EC 1.2.1.3), encoded by WP_020512859.1 or WP_026205548.1.
- H+ + Ornithine -> CO2 + Putrescine in the cytosol. Ornithine Decarboxylase (EC 4.1.1.17), encoded by WP_020512347.1 or WP_020516702.1.
- S-Adenosylmethioninamine + Putrescine -> 5-Methylthioadenosine + H+ + Spermidine in the cytosol. Spermidine synthase (EC 2.5.1.16), no gene assigned.
- 5-Methylthioadenosine + Phosphate -> Adenine + 5-Methylthio-5-deoxy-D-ribose 1-phosphate in the cytosol. 5  methylthioadenosine phosphorylase (EC 2.4.2.28), encoded by WP_020514123.1.
- 5-Methylthio-5-deoxy-D-ribose 1-phosphate <-> 5-Methylthio-5-deoxy-D-ribulose 1-phosphate in the cytosol. 5-methylthioribose-1-phosphate isomerase (EC 5.3.1.23), encoded by WP_020515250.1.
- 5-Methylthio-5-deoxy-D-ribulose 1-phosphate -> H2O + 2,3-diketo-5-methylthio-1-phosphopentane in the cytosol. 5-Methylthio-5-deoxy-D-ribulose 1-phosphate dehydratase (EC 4.2.1.109), no gene assigned.
- 3 H2O + 2,3-diketo-5-methylthio-1-phosphopentane -> Formate + 6 H+ + Phosphate + 2-keto-4-methylthiobutyrate in the cytosol. 2 3 diketo 5 methylthio 1 phosphopentane degradation reaction, no gene assigned.
- ATP + Reduced glutathione + Spermidine -> ADP + Glutathionylspermidine + H+ + Phosphate in the cytosol. Glutathionylspermidine synthetase (EC 6.3.1.8, 6.3.1.9), encoded by WP_020513340.1.
- Glutathionylspermidine + H2O -> Reduced glutathione + Spermidine in the cytosol. Glutathionylspermidine amidase (EC 3.5.1.-, 3.5.1.78), encoded by WP_020513340.1.
- S-Adenosyl-L-methionine + H+ -> S-Adenosylmethioninamine + CO2 in the cytosol. Adenosylmethionine decarboxylase (EC 4.1.1.50), no gene assigned.
- Agmatine + H2O -> Putrescine + Urea in the cytosol. Agmatinase (EC 3.5.3.11), encoded by WP_020514175.1 or WP_020518404.1.
- H2O + L-Prolinylglycine -> Glycine + L-Proline in the cytosol. Aminopeptidase (pro-gly), encoded by WP_020512076.1 or WP_020514331.1.
- 2 ATP + L-Glutamine + H2O + Bicarbonate -> 2 ADP + Carbamoyl phosphate + L-Glutamate + 2 H+ + Phosphate in the cytosol. Carbamoyl-phosphate synthase (glutamine-hydrolysing) (EC 6.3.5.5), encoded by WP_020517558.1 or WP_020517559.1.